Organism: Rhizopus microsporus ATCC 52813. Proteins placed by automatic annotation (unreviewed entries).

Sub-pathway: 2-oxobutanoate from L-threonine
Step 1 of 1: threonine ammonia-lyase (EC 4.3.1.19). Genes: RHIMIDRAFT_233278 (A0A2G4TB31)
  L-threonine = 2-oxobutanoate + NH4(+) [RHEA:22108]

Sub-pathway: L-isoleucine from 2-oxobutanoate
Step 1 of 4: acetolactate synthase (EC 2.2.1.6). Genes: RHIMIDRAFT_202087 (A0A2G4SWP7)
  2 pyruvate + H(+) = (2S)-2-acetolactate + CO2 [RHEA:25249]
Step 3 of 4: dihydroxy-acid dehydratase (EC 4.2.1.9). Genes: RHIMIDRAFT_285785 (A0A2G4SLP3)
  (2R)-2,3-dihydroxy-3-methylbutanoate = 3-methyl-2-oxobutanoate + H2O [RHEA:24809]
  (2R,3R)-2,3-dihydroxy-3-methylpentanoate = (S)-3-methyl-2-oxopentanoate + H2O [RHEA:27694]
Step 3 of 4: dihydroxy-acid dehydratase (EC 4.2.1.9). Genes: RHIMIDRAFT_267694 (A0A2G4SJ34)
  (2R,3R)-2,3-dihydroxy-3-methylpentanoate = (S)-3-methyl-2-oxopentanoate + H2O [RHEA:27694]
  (2R)-2,3-dihydroxy-3-methylbutanoate = 3-methyl-2-oxobutanoate + H2O [RHEA:24809]

Not placed at a step:
Other members. Genes: RHIMIDRAFT_231125 (A0A2G4SIP6), RHIMIDRAFT_233244 (A0A2G4T9X9)

Pathway: L-isoleucine biosynthesis (amino-acid biosynthesis) in Rhizopus microsporus ATCC 52813.
